NADH dehydrogenase in Klebsiella variicola 342

Genome GCF_000019565.1 (Gammaproteobacteria); 12 of 15 orthologous groups present.

- NuoD, NADH:ubiquinone oxidoreductase 49 kD subunit (chain D) (COG0649; EC 7.1.1.2): KPK_RS07110 (WP_008803946.1, 602 aa)
- NuoK, NADH:ubiquinone oxidoreductase subunit 11 or 4L (chain K) (COG0713; EC 7.1.1.2): KPK_RS07145 (WP_002913148.1, 100 aa)
- NuoJ, NADH:ubiquinone oxidoreductase subunit 6 (chain J) (COG0839; EC 7.1.1.2): KPK_RS07140 (WP_004201743.1, 184 aa)
- NuoC, NADH:ubiquinone oxidoreductase 27 kD subunit (chain C) (COG0852; EC 7.1.1.2): KPK_RS07110 (WP_008803946.1, 602 aa)
- NuoH, NADH:ubiquinone oxidoreductase subunit 1 (chain H) (COG1005; EC 7.1.1.2): KPK_RS07130 (WP_002913156.1, 325 aa)
- NuoN, NADH:ubiquinone oxidoreductase subunit 2 (chain N) (COG1007; EC 7.1.1.2): KPK_RS07160 (WP_008803951.1, 485 aa)
- NuoM, NADH:ubiquinone oxidoreductase subunit 4 (chain M) (COG1008; EC 7.1.1.2): KPK_RS07155 (WP_008803950.1, 509 aa)
- NuoL, Membrane H+-translocase/NADH:ubiquinone oxidoreductase subunit 5 (chain L)/Multisubunit Na+/H+ antiporter, MnhA subunit (COG1009; EC 7.1.1.2): KPK_RS07150 (WP_012540986.1, 613 aa)
- NuoG, NADH dehydrogenase/NADH:ubiquinone oxidoreductase 75 kD subunit (chain G) (COG1034; EC 7.1.1.2): KPK_RS07125 (WP_008803947.1, 908 aa)
- NuoI, Formate hydrogenlyase subunit 6/NADH:ubiquinone oxidoreductase 23 kD subunit (chain I) (COG1143; EC 7.1.1.2): KPK_RS05155 (WP_012540767.1, 180 aa), KPK_RS05975 (WP_004144350.1, 86 aa), KPK_RS07135 (WP_008803948.1, 180 aa), KPK_RS14425 (WP_012541952.1, 1175 aa)
- NuoF, NADH:ubiquinone oxidoreductase, NADH-binding 51 kD subunit (chain F) (COG1894; EC 7.1.1.2): KPK_RS07120 (WP_002913158.1, 445 aa)
- NuoE, NADH:ubiquinone oxidoreductase 24 kD subunit (chain E) (COG1905; EC 7.1.1.2): KPK_RS07115 (WP_002913160.1, 166 aa)
Not found in this genome: NuoB (COG0377), NuoA (COG0838), NDUFA12 (COG3761)
